One subsystem of AGORA2 Anaerococcus rubeinfantis DSM 101186, a genome-scale metabolic model of Anaerococcus rubeinfantis DSM 101186, version 2.01: 5 reactions and 2 genes.

- Acetoacetyl-CoA + H+ + NADPH -> (S)-3-hydroxybutanoyl-CoA(4-) + NADP+ in the cytosol. acetoacetyl-CoA reductase reversible, encoded by BN3265_RS00015 or BN3265_RS06900.
- (S)-3-hydroxybutanoyl-CoA(4-) <-> (R)-3-hydroxybutanoyl-CoA(4-) in the cytosol. (S)-3-Hydroxybutanoyl-coa[c] 3-epimerase (EC 5.1.2.3), no gene assigned.
- Acetate + Butanoyl-CoA -> Acetyl-CoA + Butyrate in the cytosol. Butyryl-CoA:acetate CoA-transferase (EC 2.8.3.8), no gene assigned.
- crotonoyl-CoA(4-) + Oxidized ferredoxin + 2 H+ + 2 NADH <-> Butanoyl-CoA + Reduced ferredoxin + 2 NAD+ in the cytosol. Conversion of crotonoyl-CoA to butyryl-CoA by Bcd-Etf complex, no gene assigned.
- Reduced ferredoxin [cytosol] + NAD+ [cytosol] <-> Oxidized ferredoxin [cytosol] + H+ [extracellular space] + NADH [cytosol]. Ferredoxin:NAD oxidoreductase, generating a proton motive force (EC 1.18.1.3), no gene assigned.

Subsystem: Butanoate metabolism